Organism: Chlorobaculum parvum NCIB 8327. Proteins placed by automatic annotation (unreviewed entries).

Member: aconitate hydratase (EC 4.2.1.3); 2-methylisocitrate dehydratase (EC 4.2.1.99). Genes: Cpar_1438 (B3QPI4)
  citrate = D-threo-isocitrate [RHEA:10336]
  (2S,3R)-3-hydroxybutane-1,2,3-tricarboxylate = 2-methyl-cis-aconitate + H2O [RHEA:17941]

Pathway: propanoate degradation (organic acid metabolism) in Chlorobaculum parvum NCIB 8327.
